Organism: Aquilegia oxysepala
Source: MapMan bin assignment (PLAZA 5.0)

Pyridoxal 5'-phosphate synthase complex (4):
Aqoxy1G03172, Aqoxy2G00897, Aqoxy4G02555, Aqoxy7G01681

Salvage biosynthetic pathway (1):
Aqoxy3G00138

MapMan bin: Coenzyme metabolism > pyridoxalphosphate biosynthesis
Identifier: 7.7
Parent bin: Coenzyme metabolism
Child terms with annotated genes: Coenzyme metabolism > pyridoxalphosphate biosynthesis > pyridoxal 5'-phosphate synthase complex (4); Coenzyme metabolism > pyridoxalphosphate biosynthesis > salvage biosynthetic pathway (1)
